# Acarbose and validamycin biosynthesis - Xenorhabdus doucetiae
KEGG pathway xdo00525
Organism: Xenorhabdus doucetiae (Prokaryotes > Bacteria > Enterobacteria > Xenorhabdus)
Projected from a reference pathway through KEGG orthologs, so not all of it need apply to this organism.
Class: Metabolism > Biosynthesis of other secondary metabolites

## Reactions
  D-Glucose 1-phosphate => dTDP-glucose. dTTP + D-Glucose 1-phosphate <=> Diphosphate + dTDP-glucose (R02328, EC 2.7.7.24). Catalysed by glucose-1-phosphate thymidylyltransferase: rmlA (XDD1_0351).
  dTDP-glucose => dTDP-4-oxo-6-deoxy-D-glucose. dTDP-glucose <=> dTDP-4-oxo-6-deoxy-D-glucose + H2O (R06513, EC 4.2.1.46). Catalysed by dTDP-glucose 4,6-dehydratase: rffG (XDD1_0350).
